BIM1 targets
Arabidopsis thaliana, PlantRegMap

Transcription factor gene: AT5G08130
Family: bHLH
Product: basic helix-loop-helix (bHLH) DNA-binding superfamily protein
Method: promoter motif matches that lie in conserved elements or pass the FunTFBS conservation filter

Targets with a functional binding site (FunTFBS) (288):
AT2G38905, AT3G51670, PTAC3, bHLH38, PAB4, SESA2, AT3G45230, AT2G39270, AT5G43020, AT2G37750, AT3G19540, HTB4, AT1G04560, AT5G42740, AT3G17580, AT3G59340, AT3G51510, AT4G28330, AT4G16650, SAC8, AT5G12980, PP2CA, SRFR1, AT3G48660, AT3G60410,
CRF3, FEI2, AT5G58450, AT5G54930, AT3G58640, SR34b, RAD23A, GA2OX4, AT4G16970, AT3G50800, AT4G27657, AT1G65110, AT3G26750, AT3G25400, AT5G51840, RTFL6, AT1G30290, AT1G21920, PDS1, RAD23B, AT1G18360, AT1G69340, AT5G66580, AT2G22241, AT1G12150,
AT5G60590, SR34, AT5G18190, AT5G58784, AT5G61950, OPCL1, AT5G18200, AZG2, AT2G16594, AT3G08640, RAD23C, AT1G02990, TBL2, PI4K GAMMA 4, AT2G42730, MTACP-1, POR C, EMB1135, AT1G48430, AT1G67792, AT1G74450, AT2G42640, PUB18, AT4G17720, AT3G62590,
AT5G51540, AT5G37340, AT1G19210, MIR858a, AT4G18950, AT3G03320, AT5G47420, PRA8, AGD6, AT1G35430, AT5G60940, AT5G07810, SD3, ABC4, AT1G72820, ESE1, AT3G52302, LBD15, AT1G74448, AT4G02425, RGP3, NAC032, HHP2, ACC1, AT3G29075,
EXO70H3, AT5G26850, ATAF1, POP4, AT3G54500, AT5G37350, AT2G36895, AT5G26848, AT3G09690, AT3G18950, AT1G79100, PID, SDH2-2, SNX2a, AT5G24970, RPL16A, MRLK, LGT9, APO3, AT5G61530, AT2G01810, AT3G13980, LCAT3, AT5G52420, AT3G01360,
AT1G65200, AT4G31290, AT1G77660, EMB1303, AT3G49480, PHYD, AT2G20515, AT5G05965, AGD7, FBP, TIL, AT3G60340, AT4G18230, LSM6B, AT1G78560, AT1G05805, AT1G16570, UVI4-LIKE, AT1G22180, AT5G38520, AN3, SEP1, AT4G37480, AT3G25716, ACR6,
ARFA1D, APX3, AT4G11730, AT5G25100, AT1G22460, AT3G61827, AT3G15357, ACS7, PIP5K9, ENOC, CBF2, AT1G19490, BGLU18, AT1G60630, AT5G60000, HOG1, AT2G28490, AT5G64710, SDH2-3, AT5G03837, AT1G76660, AT5G27970, AT2G43180, AT5G48385, CFM2,
FER4, AT4G35850, SYP23, AT3G60730, AT3G55640, HSP101, SS4, AT2G38740, ERF1-2, BAM7, AT1G20515, AT1G73970, AT1G54110, AT1G64140, AT1G18740, AT5G63180, UNE11, HB40, ALDH7B4, AT2G23348, ERF1-3, AT5G61940, AT1G48100, AT5G47900, UMAMIT6,
AT1G62780, AAE13, AT1G31410, NRPE7, AT5G14710, PRR9, AT4G25260, AT1G50450, REV7, AT5G07315, AT1G48440, CLPC1, AT1G64142, AT4G00030, RRTF1, LHCA2, ABI5, AT5G24980, NPX1, AT1G18460, PEN2, AT3G26616, SUR1, RAB6A, ABCF1,
RKD5, AT1G79090, SLD1, AT1G69480, AT3G03680, PAL4, AT4G03420, AT5G47090, AT1G12800, OLEO3, AT5G16800, AT5G26600, HOS1, AT2G39805, AT1G79060, AT1G34630, ATOEP16-2, AT1G12160, EDA8, MCC1, ARPC3, TUB7, AT2G39170, FEI1, AT1G30300,
AT5G60930, AT4G28440, OPT3, AT1G27300, MIPS1, PLDP2, LOG6, RALFL28, AT5G40645, AT5G04250, AT5G59900, CKB2, CHR4, AT1G07740, AT1G56220, AT3G61826, AT1G03990, ckl12, AT3G10890, AT2G46787, MYB12, AT3G13510, AT1G74320, MIPS2, AT2G31010,
AT4G16155, APC3, ISU1, AT3G59650, ATA27, EDA12, AT2G39260, TPL, AT5G49435, AT2G38820, AT1G69330, AT5G51530, ABCG41

Targets with a motif in a conserved element (265):
AAE17, AAPT1, ABCC14, ABCG5, ABS2, ACLB-1, AFP2, AFP3, APTX, ARF16, AT1G02660, AT1G07480, AT1G09880, AT1G15740, AT1G16220, AT1G17285, AT1G19110, AT1G19970, AT1G19980, AT1G26762, AT1G26800, AT1G27050, AT1G30550, AT1G32710, AT1G32910,
AT1G33170, AT1G33290, AT1G50440, AT1G51540, AT1G52710, AT1G53870, AT1G53890, AT1G54860, AT1G54870, AT1G56165, AT1G62863, AT1G62870, AT1G65130, AT1G65140, AT1G65150, AT1G65160, AT1G65170, AT1G67880, AT1G68400, AT1G69910, AT1G72140, AT1G72250, AT1G75170, AT1G76220, AT1G77200,
AT1G78150, AT1G78990, AT1G80120, AT1G80865, AT2G07360, AT2G21080, AT2G21720, AT2G21820, AT2G21830, AT2G22530, AT2G24420, AT2G25780, AT2G29020, AT2G33847, AT2G34186, AT2G36030, AT2G37800, AT2G38025, AT2G38610, AT2G39860, AT2G39920, AT2G40860, AT2G41150, AT2G42750, AT2G43140,
AT2G43600, AT2G44730, AT2G45610, AT2G45720, AT2G47350, AT3G01490, AT3G02480, AT3G03210, AT3G05500, AT3G09330, AT3G09620, AT3G11110, AT3G12320, AT3G16010, AT3G21215, AT3G26890, AT3G46450, AT3G46920, AT3G49510, AT3G49820, AT3G50640, AT3G50751, AT3G51370, AT3G51470, AT3G54000,
AT3G55520, AT3G55573, AT3G56580, AT3G56920, AT3G61690, AT3G62110, AT3G63050, AT3G66652, AT4G01270, AT4G01410, AT4G02360, AT4G09012, AT4G12790, AT4G19010, AT4G21926, AT4G25580, AT4G25800, AT4G26770, AT4G27530, AT4G33590, AT4G39838, AT5G01070, AT5G02021, AT5G04830, AT5G06980,
AT5G08340, AT5G13770, AT5G16060, AT5G16120, AT5G16140, AT5G16210, AT5G19060, AT5G21378, AT5G24830, AT5G35660, AT5G41110, AT5G42092, AT5G44080, AT5G45690, AT5G54148, AT5G54300, AT5G56980, AT5G57410, AT5G61820, AT5G61830, AT5G66590, AT5G67220, ATMAK3, ATMDAR2, AtRZ-1c,
ATTPPA, BAG7, BEE1, BEH4, BGAL17, BIM2, BTS, BUG22, CAC3, CCP1, CMT2, CRR2, CYP707A3, CYP97B3, CYSA, DEG5, DFR, DIS1, DPE1, DWF5, E1 ALPHA, ECA3, ECA4, EDL3, EMB1687,
EMB3101, EMS1, FaTA, FBH3, FBS1, FHL, FMO1, FRD3, GAE3, GOX3, GRF5, GRP7, GTE7, GUN5, HKL3, IAA30, IMPA-9, INVH, iqd21, IRX14-L, ISA3, KNAT4, KT2/3, LACS8, LARP6b,
LBD4, LPPgamma, LpxA, M10, MAP65-2, MAT3, MEE4, MFP1, MIR164a, MIR164b, MIR164c, MKK5, MPK7, MS1, MYB53, NAC014, NF-YA9, NF-YC2, NFXL2, NTMC2T6.2, NUDT16, OEP6, OVA9, PDX1.2, PETC,
PGLCT, PLA2-GAMMA, PLS, POLD3, PP2A, PP2C5, PSRP4, PSRP5, PUB23, PYL3, RDR6, RGP1, RIP3, S6K2, SCL8, scpl10, scpl35, SESA3, SESA4, SIR, SIZ1, SNRK2.3, SP1L4, SPP, SPS3F,
SPT, SWEET4, SWI1, TDR1, TFIIS, TNO1, TOC120, TOPP3, TRM10, UBC34, UGT75B2, UMAMIT3, WIP2, YSL5, YUC8
